# Protein homeostasis > ubiquitin-proteasome system > ubiquitin-fold protein deconjugation > ubiquitin deconjugation > UBP deubiquitinase activities > deubiquitinase (UBP3-4)

Organism: Oryza sativa ssp. indica
Source: MapMan bin assignment (PLAZA 5.0)

Genes assigned to this bin (3):
- OsR498G0408677600.01
- OsR498G0204160200.01
- OsR498G0305367400.01

Identifier: 19.2.3.1.1.2
Parent bin: Protein homeostasis > ubiquitin-proteasome system > ubiquitin-fold protein deconjugation > ubiquitin deconjugation > UBP deubiquitinase activities
